MapMan bin: Protein modification > glycosylation > N-linked glycosylation > oligosaccharyl transferase (OST) complex > component DGL1
Species: Erigeron canadensis
Database: MapMan bin assignment (PLAZA 5.0)
Identifier: 18.1.1.5.5
Parent bin: Protein modification > glycosylation > N-linked glycosylation > oligosaccharyl transferase (OST) complex

Genes assigned to this bin (1):
- ECA232G3839
